One subsystem of EMBL GEMs Streptomyces avermitilis MA 4680 NBRC 14893, a genome-scale metabolic model of Streptomyces avermitilis MA 4680 NBRC 14893: 20 reactions and 11 genes.
The model file names no subsystems; reactions are grouped by the subsystem or pathway that their identifiers have in BiGG, VMH, KEGG or MetaCyc, so a group may be only a fragment of its pathway.

1. Homoserine O trans acetylase, EC 2.3.1.31
   Acetyl-CoA + L-Homoserine ⇌ CoA + O Acetyl L homoserine  (cytosol)

2. O acetylhomoserine  thiol  lyase, EC 2.5.1.49
   Hydrogen sulfide + O Acetyl L homoserine → Acetate + H+ + L-Homocysteine  (cytosol)
   Genes: WP_010985700.1

3. Adenosylhomocysteinase, EC 3.3.1.1
   S-Adenosyl-L-homocysteine + H2O ⇌ Adenosine + L-Homocysteine  (cytosol)
   Genes: WP_010986458.1

4. Cystathionine beta synthase, EC 4.2.1.22
   L-Homocysteine + L-Serine → L-Cystathionine + H2O  (cytosol)
   Genes: WP_010984941.1 or WP_010987017.1

5. Cystathionine g lyase, EC 4.4.1.1
   L-Cystathionine + H2O → 2-Oxobutanoate + L-Cysteine + Ammonium  (cytosol)
   Genes: WP_010985700.1 or WP_010988457.1

6. Metb1, EC 2.5.1.48
   L-Cysteine + O Acetyl L homoserine → Acetate + L-Cystathionine + H+  (cytosol)
   Genes: WP_010985700.1

7. Cystathionine b-lyase, EC 4.4.1.8
   L-Cystathionine + H2O → L-Homocysteine + Ammonium + Pyruvate  (cytosol)
   Genes: WP_010988457.1

8. Homocysteine S-methyltransferase, EC 2.1.1.10
   S-Adenosyl-L-methionine + L-Homocysteine → S-Adenosyl-L-homocysteine + H+ + L-Methionine  (cytosol)
   Genes: WP_010983551.1 or WP_010986164.1

9. Cytosine 5 methyltransferase, EC 2.1.1.37
   S-Adenosyl-L-methionine + Cytosine ⇌ S-Adenosyl-L-homocysteine + H+ + 5-Methylcytosine  (cytosol)

10. Methionine adenosyltransferase, EC 2.5.1.6
   ATP + H2O + L-Methionine → S-Adenosyl-L-methionine + Phosphate + Diphosphate  (cytosol)
   Genes: WP_010988272.1

11. Methionine g lyase, EC 4.4.1.11
   H2O + L-Methionine → 2-Oxobutanoate + Ammonium + Methanethiol  (cytosol)
   Genes: WP_010988457.1

12. Methionine oxidation (spontaneous)
   Hydrogen peroxide + L-Methionine → H2O + L-Methionine Sulfoxide  (cytosol)
   Genes: none (spontaneous)

13. L-methionine-S-oxide reductase, EC 1.8.4.14
   L-Methionine Sulfoxide + Reduced thioredoxin → H2O + L-Methionine + Oxidized thioredoxin  (cytosol)
   Genes: WP_010984737.1

14. Methionine oxidation 2 (spontaneous)
   Hydrogen peroxide + L-Methionine → H2O + L-methionine-R-sulfoxide  (cytosol)
   Genes: none (spontaneous)

15. L-methionine-R-sulfoxide reductase, EC 1.8.4.14
   L-methionine-R-sulfoxide + Reduced thioredoxin → H2O + L-Methionine + Oxidized thioredoxin  (cytosol)
   Genes: WP_010983644.1

16. Methionine synthase, EC 2.1.1.13
   5-Methyltetrahydrofolate + L-Homocysteine → H+ + L-Methionine + 5,6,7,8-Tetrahydrofolate  (cytosol)
   Genes: WP_037646447.1

17. O-succinylhomoserine lyase (L-cysteine), EC 2.5.1.48
   L-Cysteine + O-Succinyl-L-homoserine → L-Cystathionine + H+ + Succinate  (cytosol)
   Genes: WP_010985700.1 or WP_010988457.1

18. Homoserine O-succinyltransferase, EC 2.3.1.46
   L-Homoserine + Succinyl-CoA → CoA + O-Succinyl-L-homoserine  (cytosol)

19. O-succinylhomoserine lyase (H2S), EC 2.5.1.48
   Hydrogen sulfide + O-Succinyl-L-homoserine → H+ + L-Homocysteine + Succinate  (cytosol)
   Genes: WP_010985700.1 or WP_010988457.1

20. O succinylhomoserine lyase  elimination   reversible, EC 4.2.99.9
   H2O + O-Succinyl-L-homoserine → 2-Oxobutanoate + H+ + Ammonium + Succinate  (cytosol)
   Genes: WP_010985700.1 or WP_010988457.1

Subsystem: Methionine Metabolism